A KEGG organism pathway
Organism: Lytechinus variegatus (green sea urchin) (Eukaryotes > Animals > other Deuterostomes > Echinoderms)
The steps and any description are KEGG's general ones. This genome's genes are matched to them by orthology.

## Genes
  121410874: tight junction protein ZO-2-like isoform X1 [K05701]
  121410894: tight junction protein ZO-2-like isoform X1 [K05701]
  121430820: laminin subunit alpha-like isoform X1 [K06240]
  121429627: collagen alpha-5(IV) chain-like isoform X1 [K06237]
  121429798: collagen alpha-5(IV) chain-like [K06237]
  kazn (121427521): kazrin-like isoform X1 [K28344]
  121405709: protein-glutamine gamma-glutamyltransferase K-like [K05619; EC 2.3.2.13]
  121405919: protein-glutamine gamma-glutamyltransferase 4-like isoform X1 [K05619; EC 2.3.2.13]
  121405991: protein-glutamine gamma-glutamyltransferase K-like [K05619; EC 2.3.2.13]
  121406000: protein-glutamine gamma-glutamyltransferase K-like [K05619; EC 2.3.2.13]
  121406214: coagulation factor XIII A chain-like [K05619; EC 2.3.2.13]
  121406339: protein-glutamine gamma-glutamyltransferase 4-like [K05619; EC 2.3.2.13]
  121409896: hemocyte protein-glutamine gamma-glutamyltransferase-like [K05619; EC 2.3.2.13]
  121410086: protein-glutamine gamma-glutamyltransferase K-like [K05619; EC 2.3.2.13]
  121415013: elongation of very long chain fatty acids protein 7-like isoform X1 [K10249; EC 2.3.1.199]
  121421465: elongation of very long chain fatty acids protein 4-like [K10249; EC 2.3.1.199]
  elovl4 (121421500): elongation of very long chain fatty acids protein 4-like [K10249; EC 2.3.1.199]
  121424511: elongation of very long chain fatty acids protein 4-like [K10249; EC 2.3.1.199]
  121431886: elongation of very long chain fatty acids protein 5-like [K10249; EC 2.3.1.199]
  121429042: long-chain fatty acid transport protein 4-like [K08745; EC 6.2.1.-]
  121418166: serine palmitoyltransferase 2-like [K00654; EC 2.3.1.50]
  121418248: serine palmitoyltransferase 2-like [K00654; EC 2.3.1.50]
  sptlc1 (121423712): serine palmitoyltransferase 1-like [K00654; EC 2.3.1.50]
  kdsr (121408192): 3-ketodihydrosphingosine reductase-like [K04708; EC 1.1.1.102]
  121407521: 1-acylglycerol-3-phosphate O-acyltransferase ABHD5-like [K13699; EC 2.3.1.51]
  121409420: 1-acylglycerol-3-phosphate O-acyltransferase ABHD5-like [K13699; EC 2.3.1.51]
  121423681: ceramide glucosyltransferase-B-like [K00720; EC 2.4.1.80]
  ephx2 (121411837): bifunctional epoxide hydrolase 2-like [K08726; EC 3.3.2.10, 3.1.3.76]
  121428539: bifunctional epoxide hydrolase 2-like [K08726; EC 3.3.2.10, 3.1.3.76]
  121411391: epoxide hydrolase 3-like [K22368; EC 3.3.2.10]
  121415584: lysosomal acid glucosylceramidase-like isoform X1 [K01201; EC 3.2.1.45]
  121415672: lysosomal acid glucosylceramidase-like isoform X1 [K01201; EC 3.2.1.45]
  121415673: lysosomal acid glucosylceramidase-like [K01201; EC 3.2.1.45]
  121415797: lysosomal acid glucosylceramidase-like [K01201; EC 3.2.1.45]
  121415799: lysosomal acid glucosylceramidase-like isoform X1 [K01201; EC 3.2.1.45]
  121416048: lysosomal acid glucosylceramidase-like [K01201; EC 3.2.1.45]
  121416049: lysosomal acid glucosylceramidase-like [K01201; EC 3.2.1.45]
  121416147: lysosomal acid glucosylceramidase-like [K01201; EC 3.2.1.45]
  121416148: lysosomal acid glucosylceramidase-like [K01201; EC 3.2.1.45]
  gba2 (121415224): non-lysosomal glucosylceramidase-like [K17108; EC 3.2.1.45]
  121431767: serine/threonine-protein phosphatase 2A catalytic subunit beta isoform isoform X1 [K04382; EC 3.1.3.16]
  121420316: serine/threonine-protein phosphatase 2A 65 kDa regulatory subunit A alpha isoform-like [K03456]
  121424869: serine/threonine-protein phosphatase 2A 55 kDa regulatory subunit B beta isoform-like [K04354]
  ppp2r3c (121419221): serine/threonine-protein phosphatase 2A regulatory subunit B'' subunit gamma-like [K11583]
  ppp2r3b (121429391): serine/threonine-protein phosphatase 2A regulatory subunit B'' subunit beta-like isoform X1 [K11583]
  121418611: serine/threonine-protein phosphatase 2A 56 kDa regulatory subunit gamma isoform-like isoform X1 [K11584]
  121419222: serine/threonine-protein phosphatase 2A 56 kDa regulatory subunit epsilon isoform-like [K11584]
  121415979: furin-like isoform X1 [K01349; EC 3.4.21.75]
  121406470: suppressor of tumorigenicity 14 protein homolog [K08670; EC 3.4.21.109]
  121408417: transmembrane protease serine 3-like isoform X1 [K08670; EC 3.4.21.109]
  121408479: transmembrane protease serine 3-like isoform X1 [K08670; EC 3.4.21.109]
  121427127: atrial natriuretic peptide-converting enzyme-like [K08670; EC 3.4.21.109]
  121428436: uncharacterized protein LOC121428436 [K24552; EC 3.4.23.-]
  121431153: uncharacterized protein LOC121431153 [K24552; EC 3.4.23.-]
  121408804: bleomycin hydrolase-like isoform X1 [K01372; EC 3.4.22.40]
  121410417: histidine ammonia-lyase-like [K01745; EC 4.3.1.3]
  121410418: histidine ammonia-lyase-like [K01745; EC 4.3.1.3]
  121410421: histidine ammonia-lyase-like [K01745; EC 4.3.1.3]

Name of this pathway: Cornified envelope formation - Lytechinus variegatus (green sea urchin)
KEGG pathway lvg04382
Class: Organismal Systems > Development and regeneration
